Dihydrolipoyl transacetylase E2 (Dihydrolipoyllysine-residue acetyltransferase component of pyruvate dehydrogenase complex, mitochondrial, dlat-1, UniProt Q19749)

Organism: Caenorhabditis elegans
EC: 2.3.1.12

Function:
The pyruvate dehydrogenase complex catalyzes the overall conversion of pyruvate to acetyl-CoA and CO(2). It contains multiple copies of three enzymatic components: pyruvate dehydrogenase (E1), dihydrolipoamide acetyltransferase (E2) and lipoamide dehydrogenase (E3).

Reactions catalysed:
S-Acetyldihydrolipoamide-E + Coenzyme A => Dihydrolipoamide + Acetyl-CoA